# Chromatin organisation > post-translational histone modification > histone lysine methylation > COMPASS histone trimethylation complex > component WDR5

Organism: Phyllostachys edulis
Source: MapMan bin assignment (PLAZA 5.0)

Genes assigned to this bin (5):
PH02Gene46712 PH02Gene12446 PH02Gene46893 PH02Gene17875 PH02Gene41240

Identifier: 12.3.3.1.3
Parent bin: Chromatin organisation > post-translational histone modification > histone lysine methylation > COMPASS histone trimethylation complex
